IMP biosynthesis via de novo pathway in Listeria monocytogenes 10403S

Class: Purine metabolism. Proteins placed by automatic annotation (unreviewed entries).

Sub-pathway: IMP from 5-formamido-1-(5-phospho-D-ribosyl)imidazole-4-carboxamide
Step 1 of 1: IMP cyclohydrolase (EC 3.5.4.10); phosphoribosylaminoimidazolecarboxamide formyltransferase (EC 2.1.2.3). Genes: purH (LMRG_02506, A0A0H3GH29)
  IMP + H2O = 5-formamido-1-(5-phospho-D-ribosyl)imidazole-4-carboxamide [RHEA:18445]
  (6R)-10-formyltetrahydrofolate + 5-amino-1-(5-phospho-beta-D-ribosyl)imidazole-4-carboxamide = 5-formamido-1-(5-phospho-D-ribosyl)imidazole-4-carboxamide + (6S)-5,6,7,8-tetrahydrofolate [RHEA:22192]

Sub-pathway: N(1)-(5-phospho-D-ribosyl)glycinamide from 5-phospho-alpha-D-ribose 1-diphosphate
Step 1 of 2: amidophosphoribosyltransferase (EC 2.4.2.14). Genes: purF (LMRG_02503, A0A0H3GL14)
  5-phospho-beta-D-ribosylamine + L-glutamate + diphosphate = 5-phospho-alpha-D-ribose 1-diphosphate + L-glutamine + H2O [RHEA:14905]
Step 2 of 2: phosphoribosylamine--glycine ligase (EC 6.3.4.13). Genes: purD (LMRG_02507, A0A0H3GCX2)
  5-phospho-beta-D-ribosylamine + glycine + ATP = N(1)-(5-phospho-beta-D-ribosyl)glycinamide + ADP + phosphate + H(+) [RHEA:17453]

Sub-pathway: N(2)-formyl-N(1)-(5-phospho-D-ribosyl)glycinamide from N(1)-(5-phospho-D-ribosyl)glycinamide (10-formyl THF route)
Step 1 of 1: phosphoribosylglycinamide formyltransferase 1 (EC 2.1.2.2). Genes: purN (LMRG_02505, A0A0H3GHX0)
  N(1)-(5-phospho-beta-D-ribosyl)glycinamide + (6R)-10-formyltetrahydrofolate = N(2)-formyl-N(1)-(5-phospho-beta-D-ribosyl)glycinamide + (6S)-5,6,7,8-tetrahydrofolate + H(+) [RHEA:15053]

Sub-pathway: 5-amino-1-(5-phospho-D-ribosyl)imidazole from N(2)-formyl-N(1)-(5-phospho-D-ribosyl)glycinamide
Step 1 of 2: phosphoribosylformylglycinamidine synthase (EC 6.3.5.3). Genes: purL (LMRG_02502, A0A0H3GCX7), purS (LMRG_02500, A0A0H3GHX7)
  N(2)-formyl-N(1)-(5-phospho-beta-D-ribosyl)glycinamide + L-glutamine + ATP + H2O = 2-formamido-N(1)-(5-O-phospho-beta-D-ribosyl)acetamidine + L-glutamate + ADP + phosphate + H(+) [RHEA:17129]
Step 1 of 2: phosphoribosylformylglycinamidine synthase (EC 6.3.5.3); glutaminase (EC 3.5.1.2). Genes: purQ (LMRG_02501, A0A0H3GH36)
  N(2)-formyl-N(1)-(5-phospho-beta-D-ribosyl)glycinamide + L-glutamine + ATP + H2O = 2-formamido-N(1)-(5-O-phospho-beta-D-ribosyl)acetamidine + L-glutamate + ADP + phosphate + H(+) [RHEA:17129]
  L-glutamine + H2O = L-glutamate + NH4(+) [RHEA:15889]
Step 2 of 2: phosphoribosylformylglycinamidine cyclo-ligase (EC 6.3.3.1). Genes: purM (LMRG_02504, A0A0H3GDG7)
  2-formamido-N(1)-(5-O-phospho-beta-D-ribosyl)acetamidine + ATP = 5-amino-1-(5-phospho-beta-D-ribosyl)imidazole + ADP + phosphate + H(+) [RHEA:23032]

Sub-pathway: 5-amino-1-(5-phospho-D-ribosyl)imidazole-4-carboxylate from 5-amino-1-(5-phospho-D-ribosyl)imidazole (N5-CAIR route)
Step 1 of 2: 5-(carboxyamino)imidazole ribonucleotide synthase (EC 6.3.4.18). Genes: purK (LMRG_02497, A0A0H3GCY2)
  5-amino-1-(5-phospho-beta-D-ribosyl)imidazole + hydrogencarbonate + ATP = 5-carboxyamino-1-(5-phospho-D-ribosyl)imidazole + ADP + phosphate + 2 H(+) [RHEA:19317]
Step 2 of 2: 5-(carboxyamino)imidazole ribonucleotide mutase (EC 5.4.99.18). Genes: purE (LMRG_02496, A0A0H3GH42)
  5-carboxyamino-1-(5-phospho-D-ribosyl)imidazole + H(+) = 5-amino-1-(5-phospho-D-ribosyl)imidazole-4-carboxylate [RHEA:13193]

Sub-pathway: 5-amino-1-(5-phospho-D-ribosyl)imidazole-4-carboxamide from 5-amino-1-(5-phospho-D-ribosyl)imidazole-4-carboxylate
Step 1 of 2: phosphoribosylaminoimidazolesuccinocarboxamide synthase (EC 6.3.2.6). Genes: purC (LMRG_02499, A0A0H3GDH3)
  5-amino-1-(5-phospho-D-ribosyl)imidazole-4-carboxylate + L-aspartate + ATP = (2S)-2-[5-amino-1-(5-phospho-beta-D-ribosyl)imidazole-4-carboxamido]succinate + ADP + phosphate + 2 H(+) [RHEA:22628]
Step 2 of 2: adenylosuccinate lyase (EC 4.3.2.2). Genes: LMRG_02498 (A0A0H3GL17)
  N(6)-(1,2-dicarboxyethyl)-AMP = fumarate + AMP [RHEA:16853]
  (2S)-2-[5-amino-1-(5-phospho-beta-D-ribosyl)imidazole-4-carboxamido]succinate = 5-amino-1-(5-phospho-beta-D-ribosyl)imidazole-4-carboxamide + fumarate [RHEA:23920]
